Glycerophospholipid metabolism in Cryobacterium algoritolerans

Class: Membrane lipid metabolism. Proteins placed by automatic annotation (unreviewed entries).

Member: glycerol-3-phosphate dehydrogenase [NAD(P)(+)] (EC 1.1.1.94); glycerol-3-phosphate dehydrogenase (NAD(+)) (EC 1.1.1.8). Genes: gpsA (E3O19_03935, A0A4R8WWX2)
  sn-glycerol 3-phosphate + NAD(+) = dihydroxyacetone phosphate + NADH + H(+) [RHEA:11092]
  sn-glycerol 3-phosphate + NADP(+) = dihydroxyacetone phosphate + NADPH + H(+) [RHEA:11096]
